# Cationic antimicrobial peptide (CAMP) resistance - Psychrobacter alimentarius
KEGG pathway pali01503
Organism: Psychrobacter alimentarius (Prokaryotes > Bacteria > other Gammaproteobacteria > Psychrobacter)
Genes are placed on KEGG's reference pathway by orthology. The organism may not use every step.
Class: Human Diseases > Drug resistance: antimicrobial

## Interactions and regulation (reference wiring, genes placed by orthology)
  Key: -> activation, -| inhibition, => induced expression, =| repressed expression, --- binding, -+- dissociation, ..> indirect effect, -/- lost interaction, ... state change.
  A3K91_1951 [acrA] --- A3K91_1952 [acrB]
  A3K91_0805 [lpxA] -> KDO2-lipid A

## Genes
  A3K91_0771: Phosphatidylethanolamine Kdo2-lipid A phosphoethanolamine transferase [K03760; EC 2.7.8.43]
  A3K91_1196: histidine kinase [K07640; EC 2.7.13.3]
  A3K91_0188: Serine protease MucD/AlgY associated with sigma factor RpoE [K04771; EC 3.4.21.107]
  A3K91_0157: Thiol:disulfide interchange protein [K03673; EC 1.8.4.15]
  A3K91_1951: RND efflux system, membrane fusion protein CmeA [K03585]
  A3K91_1952: RND efflux system, inner membrane transporter CmeB [K18138]
  A3K91_0805: Acyl-[acyl-carrier-protein]--UDP-N-acetylglucosamine O-acyltransferase [K00677; EC 2.3.1.129]
